UMP biosynthesis via salvage pathway in Caenorhabditis elegans

Class: Pyrimidine metabolism. Proteins placed by automatic annotation (unreviewed entries).

Sub-pathway: UMP from uridine
Step 1 of 1: uridine/cytidine kinase (EC 2.7.1.48). Genes: CELE_F19B6.1 (H2L2A8), B0001.4 (A0A3P6N643)
  cytidine + ATP = CMP + ADP + H(+) [RHEA:24674]
  uridine + ATP = UMP + ADP + H(+) [RHEA:16825]
